Organism: Mycobacterium sinensis. Proteins placed by automatic annotation (unreviewed entries).

Sub-pathway: L-tryptophan from chorismate
Step 1 of 5: anthranilate synthase (EC 4.1.3.27). Genes: trpE (JDM601_2135, F5YTE0)
  chorismate + L-glutamine = anthranilate + pyruvate + L-glutamate + H(+) [RHEA:21732]
Step 3 of 5: phosphoribosylanthranilate isomerase (EC 5.3.1.24); 1-(5-phosphoribosyl)-5-[(5-phosphoribosylamino)methylideneamino]imidazole-4-carboxamide isomerase (EC 5.3.1.16). Genes: priA (JDM601_2143, F5YTE8)
  N-(5-phospho-beta-D-ribosyl)anthranilate = 1-(2-carboxyphenylamino)-1-deoxy-D-ribulose 5-phosphate [RHEA:21540]
  1-(5-phospho-beta-D-ribosyl)-5-[(5-phospho-beta-D-ribosylamino)methylideneamino]imidazole-4-carboxamide = 5-[(5-phospho-1-deoxy-D-ribulos-1-ylimino)methylamino]-1-(5-phospho-beta-D-ribosyl)imidazole-4-carboxamide [RHEA:15469]
Step 4 of 5: indole-3-glycerol-phosphate synthase (EC 4.1.1.48). Genes: trpC (JDM601_2133, F5YTD8)
  1-(2-carboxyphenylamino)-1-deoxy-D-ribulose 5-phosphate + H(+) = (1S,2R)-1-C-(indol-3-yl)glycerol 3-phosphate + CO2 + H2O [RHEA:23476]
Step 5 of 5: tryptophan synthase (EC 4.2.1.20). Genes: trpA (JDM601_2131, F5YTD6), trpB (JDM601_2132, F5YTD7)
  (1S,2R)-1-C-(indol-3-yl)glycerol 3-phosphate + L-serine = D-glyceraldehyde 3-phosphate + L-tryptophan + H2O [RHEA:10532]

Pathway: L-tryptophan biosynthesis (amino-acid biosynthesis) in Mycobacterium sinensis.
